Organism: Cenchrus purpureus
Source: MapMan bin assignment (PLAZA 5.0)

Genes assigned to this bin (4):
GWHGAORA002638, GWHGAORA004798, GWHGAORA037591, GWHGAORA039582

MapMan bin: RNA biosynthesis > RNA polymerase II-dependent transcription > transcription co-activation > SAGA complex > HAT histone acetyltransferase module > component ADA3
Identifier: 15.3.4.3.1.3
Parent bin: RNA biosynthesis > RNA polymerase II-dependent transcription > transcription co-activation > SAGA complex > HAT histone acetyltransferase module
